EMBL GEMs Streptomyces fulvoviolaceus NRRL B 2870: Alternate Carbon Metabolism
Organism: Streptomyces fulvoviolaceus NRRL B 2870
123 reactions and 167 genes.
The model file names no subsystems; reactions are grouped by the subsystem or pathway that their identifiers have in BiGG, VMH, KEGG or MetaCyc, so a group may be only a fragment of its pathway.

- (S)-Propane-1,2-diol [extracellular space] <=> (S)-Propane-1,2-diol [cytosol]. S-Propane-1,2-diol facilitated transport, encoded by WP_030610901.1.
- H+ + L-Lactaldehyde + NADH <=> (S)-Propane-1,2-diol + NAD+ in the cytosol. Lacaldehyde reductase (S-propane-1,2-diol forming) (EC 1.1.1.77), encoded by WP_030613784.1 or WP_030621466.1.
- H+ + NADH + 2-Dehydro-D-gluconate => D-Gluconate + NAD+ in the cytosol. 2-dehydro-D-gluconate reductase (NADH), encoded by WP_030598688.1.
- 5-Dehydro-D-gluconate + H+ + NADPH <=> D-Gluconate + NADP+ in the cytosol. 5-dehydro-D-gluconate reductase (EC 1.1.1.69), encoded by WP_030614461.1 or WP_030619004.1.
- ATP + D-Gluconate => 6-Phospho-D-gluconate + ADP + H+ in the cytosol. Gluconokinase (EC 2.7.1.12), encoded by WP_030608521.1.
- H+ + NADPH + 2-Dehydro-D-gluconate => D-Gluconate + NADP+ in the cytosol. 2-dehydro-D-gluconate reductase (NADPH) (EC 1.1.1.215), encoded by WP_030598688.1.
- H2O + 2-Hydroxyhepta-2-4-dienedioate => 2,4-Dihydroxyhept-2-enedioate in the cytosol. 2hh24dd hydratase, encoded by WP_030605428.1.
- 2,4-Dihydroxyhept-2-enedioate => Pyruvate + Succinic semialdehyde in the cytosol. 2,4-dihydroxyhept-2-ene-1,7-dioic acid aldolase (EC 4.1.2.52), no gene assigned.
- 3-hydroxycinnamic acid + H+ + NADH + O2 => 2,3-dihydroxicinnamic acid + H2O + NAD+ in the cytosol. 3-hydroxycinnamate hydroxylase (EC 1.14.13.127), encoded by WP_030614833.1.
- 2,3-dihydroxicinnamic acid + O2 => H+ + 2-hydroxy-6-ketononatrienedioate in the cytosol. 2,3-dihydroxycinnamate 1,2-dioxygenase (EC 1.13.11.16), no gene assigned.
- H2O + 2-hydroxy-6-ketononatrienedioate => Fumarate + H+ + 2-Oxopent-4-enoate in the cytosol. 2-hydroxy-6-ketononotrienedioate hydrolase (EC 3.7.1.14), encoded by WP_030614836.1 or WP_030616733.1.
- H2O + 2-Oxopent-4-enoate => 4-Hydroxy-2-oxopentanoate in the cytosol. 2-oxopent-4-enoate hydratase (EC 4.2.1.80), encoded by WP_030604666.1.
- 4-Hydroxy-2-oxopentanoate => Acetaldehyde + Pyruvate in the cytosol. 4-hydroxy-2-oxopentanoate aldolase (EC 4.1.3.39), encoded by WP_030604660.1.
- Acetaldehyde + H2O + NAD+ => Acetate + 2 H+ + NADH in the cytosol. Aldehyde dehydrogenase (acetaldehyde, NAD) (EC 1.2.1.5), encoded by WP_030595374.1 or WP_030597280.1 or WP_030599704.1 or WP_030604181.1 or WP_030604350.1 or WP_030607290.1 or WP_030611440.1 or WP_030613784.1 or WP_030616560.1 or WP_030621962.1 or WP_078655878.1 or (WP_030597956.1 and WP_030604350.1) or (WP_030598789.1 and WP_030613784.1).
- Acetaldehyde + H2O + NADP+ => Acetate + 2 H+ + NADPH in the cytosol. Aldehyde dehydrogenase (acetaldehyde, NADP) (EC 1.2.1.5), encoded by WP_030604181.1.
- 3-(3-hydroxy-phenyl)propionate + H+ + NADH + O2 => 3-(2,3-Dihydroxyphenyl)propanoate + H2O + NAD+ in the cytosol. 3-(3-hydroxy-phenyl)propionate hydroxylase (EC 1.14.13.127), encoded by WP_030614833.1.
- 3-(2,3-Dihydroxyphenyl)propanoate + O2 => H+ + 2-Hydroxy-6-oxonona-2,4-diene-1,9-dioate in the cytosol. 2,3-dihydroxypheylpropionate 1,2-dioxygenase (EC 1.13.11.16), no gene assigned.
- H2O + 2-Hydroxy-6-oxonona-2,4-diene-1,9-dioate => H+ + 2-Oxopent-4-enoate + Succinate in the cytosol. 2-hydroxy-6-ketonona-2,4-dienedioic acid hydrolase (EC 3.7.1.14), encoded by WP_030614836.1 or WP_030616733.1.
- Arbutin 6-phosphate + H2O => D-Glucose 6-phosphate + Hydroquinone in the cytosol. Arbutin 6-phosphate glucohydrolase (EC 3.2.1.86), encoded by WP_030601186.1 or WP_030616891.1.
- D-Glucose 1-phosphate <=> D-Glucose 6-phosphate in the cytosol. Phosphoglucomutase (EC 5.4.2.5), encoded by WP_030612069.1 or WP_030619638.1 or WP_078656070.1.
- D-Glucose 6-phosphate + UDPglucose => H+ + Alpha,alpha'-Trehalose 6-phosphate + UDP in the cytosol. Alpha,alpha-trehalose-phosphate synthase (UDP-forming) (EC 2.4.1.15), encoded by WP_030595828.1.
- H2O + Alpha,alpha'-Trehalose 6-phosphate => Phosphate + Trehalose in the cytosol. Trehalose-phosphatase (EC 3.1.3.12), encoded by WP_030595831.1.
- Trehalose <=> Maltose in the cytosol. Maltose trehalose isomerase (EC 5.4.99.16), encoded by WP_030613489.1.
- Maltose + Maltotriose => D-Glucose + Maltotetraose in the cytosol. Amylomaltase (maltotriose) (EC 2.4.1.25), encoded by WP_030609792.1.
- D-Glucose <=> D-Fructose in the cytosol. Xylose isomerase (EC 5.3.1.5), encoded by WP_030604201.1.
- ATP + D-Fructose => ADP + D-Fructose 6-phosphate + H+ in the cytosol. Hexokinase (D-fructose:ATP) (EC 2.7.1.4), encoded by WP_030606242.1 or WP_030609753.1 or WP_030613268.1 or WP_030614988.1 or WP_052425166.1.
- D-Mannose 6-phosphate <=> D-Fructose 6-phosphate in the cytosol. Mannose-6-phosphate isomerase (EC 5.3.1.8), encoded by WP_030603761.1 or WP_030610002.1.
- Maltose + Maltotetraose => D-Glucose + Maltopentaose in the cytosol. Amylomaltase (maltotetraose) (EC 2.4.1.25), encoded by WP_030609792.1.
- Maltose + Maltopentaose => D-Glucose + Maltohexaose in the cytosol. Amylomaltase (maltopentaose) (EC 2.4.1.25), encoded by WP_030609792.1.
- Maltose + Maltohexaose => D-Glucose + Maltoheptaose in the cytosol. Amylomaltase (maltohexaose) (EC 2.4.1.25), encoded by WP_030609792.1.
- H2O + Maltoheptaose => D-Glucose + Maltohexaose in the cytosol. Maltodextrin glucosidase (maltoheptaose) (EC 3.2.1.20), encoded by WP_030602270.1.
- H2O + Maltohexaose => D-Glucose + Maltopentaose in the cytosol. Maltodextrin glucosidase (maltohexaose) (EC 3.2.1.20), encoded by WP_030602270.1.
- H2O + Maltopentaose => D-Glucose + Maltotetraose in the cytosol. Maltodextrin glucosidase (maltopentaose) (EC 3.2.1.74), encoded by WP_030602270.1.
- H2O + Maltotetraose => D-Glucose + Maltotriose in the cytosol. Maltodextrin glucosidase (maltotetraose), encoded by WP_030602270.1.
- H2O + Maltotriose => D-Glucose + Maltose in the cytosol. Maltodextrin glucosidase (maltotriose) (EC 3.2.1.20), encoded by WP_030602270.1.
- N-acetylmuramate 6-phosphate + H2O => N-Acetyl-D-glucosamine 6-phosphate + D-Lactate in the cytosol. N-acetylmuramate 6-phosphate hydrolase (EC 4.2.1.126), encoded by WP_030595767.1.
- N-Acetyl-D-glucosamine 6-phosphate + H2O => Acetate + D-Glucosamine 6-phosphate in the cytosol. N-acetylglucosamine-6-phosphate deacetylase (EC 3.5.1.25), encoded by WP_078655417.1.
- D-Glucosamine 6-phosphate + H2O => D-Fructose 6-phosphate + Ammonium in the cytosol. Glucosamine-6-phosphate deaminase (EC 3.5.99.6), encoded by WP_030594398.1 or WP_030614025.1.
- N-Acetyl-D-mannosamine 6-phosphate <=> N-Acetyl-D-glucosamine 6-phosphate in the cytosol. N-acetylmannosamine 6-phosphate epimerase (EC 5.1.3.9), no gene assigned.
- N-Acetylneuraminate => N-Acetyl-D-mannosamine + Pyruvate in the cytosol. N-Acetylneuraminate lyase (EC 4.1.3.3), no gene assigned.
- N-Acetyl-D-mannosamine + ATP => N-Acetyl-D-mannosamine 6-phosphate + ADP + H+ in the cytosol. N-acetyl-D-mannosamine kinase (EC 2.7.1.60), no gene assigned.
- Adenosine + H2O => Adenine + D-Ribose in the cytosol. Adenosine hydrolase (EC 3.2.2.8), encoded by WP_030600053.1.
- ATP + D-Ribose => ADP + H+ + Alpha-D-Ribose 5-phosphate in the cytosol. Ribokinase (EC 2.7.1.15), encoded by WP_030596475.1 or WP_030600607.1 or WP_030600987.1 or WP_030601764.1 or WP_030614930.1 or WP_030615300.1.
- D-Glyceraldehyde + H+ + NADH <=> Glycerol + NAD+ in the cytosol. Alcohol dehydrogenase (glycerol) (EC 1.1.1.72), encoded by WP_030595481.1 or WP_030621466.1.
- Glycerol + NAD+ => Dihydroxyacetone + H+ + NADH in the cytosol. Glycerol dehydrogenase (EC 1.1.1.6), no gene assigned.
- ATP + Glycerol => ADP + Glycerol 3-phosphate + H+ in the cytosol. Glycerol kinase (EC 2.7.1.30), encoded by WP_030598328.1 or WP_030606428.1 or WP_030613432.1.
- Glycerol 3-phosphate + H2O => Glycerol + Phosphate in the cytosol. Glycerol-3-phosphatase (EC 3.1.3.21), encoded by WP_030606844.1.
- NAD+ + Butanol <=> Butanal + H+ + NADH in the cytosol. Alcohol dehydrogenase (butanol) (EC 1.1.1, 1.1.1.-), encoded by WP_030621466.1.
- Butanal + H2O + NAD+ => Butyrate (n-C4:0) + 2 H+ + NADH in the cytosol. Aldehyde dehydrogenase (butanal, NAD), encoded by WP_030597280.1 or WP_030599704.1.
- H2O + NAD+ + Phenylacetaldehyde <=> 2 H+ + NADH + Phenylacetic acid in the cytosol. Aldehyde dehydrogenase (phenylacetaldehyde, NAD) (EC 1.2.1.5), encoded by WP_030606591.1 or WP_078655814.1.
- ATP + CoA + Phenylacetic acid => AMP + Phenylacetyl-CoA + Diphosphate in the cytosol. Phenylacetate-CoA ligase (EC 6.2.1.30), encoded by WP_030604549.1 or WP_030621508.1.
- H+ + NADPH + O2 + Phenylacetyl-CoA => H2O + NADP+ + Ring 1,2-epoxyphenylacetyl-CoA in the cytosol. Ring 1,2-phenylacetyl-CoA epoxidase (NADPH), encoded by WP_030608215.1 and WP_030608217.1 and WP_030608219.1 and WP_030608221.1 and WP_030608223.1.
- Ring 1,2-epoxyphenylacetyl-CoA <=> 2-oxepin-2(3H)-ylideneacetyl-CoA in the cytosol. Ring 1,2-epoxyphenylacetyl-CoA isomerase (oxepin-CoA forming), encoded by WP_030609616.1 or WP_078655430.1.
- 2-oxepin-2(3H)-ylideneacetyl-CoA + 2 H2O + NADP+ => 3-oxo-5,6-dehydrosuberyl-CoA + 2 H+ + NADPH in the cytosol. Oxepin-CoA hydrolase/ 3-oxo-5,6-dehydrosuberyl-CoA semialdehyde dehydrogenase (NADP+), encoded by WP_030615273.1.
- 3-oxo-5,6-dehydrosuberyl-CoA + CoA => 2,3-dehydroadipyl-CoA + Acetyl-CoA in the cytosol. 3-oxo-5,6-dehydrosuberyl-CoA thiolase (EC 2.3.1.223), encoded by (WP_030600703.1 and WP_030609616.1) or (WP_030600703.1 and WP_078655430.1).
- 2,3-dehydroadipyl-CoA + H2O <=> (3S)-3-Hydroxyadipyl-CoA in the cytosol. 2,3-dehydroadipyl-CoA hydratase (EC 4.2.1.17), encoded by WP_030605807.1 or WP_030613912.1.
- (3S)-3-Hydroxyadipyl-CoA + NAD+ <=> H+ + NADH + 3-Oxoadipyl-CoA in the cytosol. 3-hydroxyadipyl-CoA dehydrogenase (NAD+) (EC 1.1.1.35), encoded by WP_030607746.1.
- H2O + NADP+ + Propanal => 2 H+ + NADPH + Propionate (n-C3:0) in the cytosol. Aldehyde dehydrogenase (propanal, NADP), encoded by WP_030604181.1.
- ADP + Propanoyl phosphate <=> ATP + Propionate (n-C3:0) in the cytosol. Propionate kinase (EC 2.7.2.15), encoded by WP_030595831.1 or WP_030618698.1.
- Allantoate + 2 H+ + 2 H2O => CO2 + 2 Ammonium + (-)-Ureidoglycolate in the cytosol. Allantoate amidohydrolase (EC 3.5.3.9), encoded by WP_043454715.1.
- L-Arabinose <=> L-Ribulose in the cytosol. L-arabinose isomerase (EC 5.3.1.4), no gene assigned.
- ATP + L-Ribulose => ADP + H+ + L-Ribulose 5-phosphate in the cytosol. L-ribulokinase (L-ribulose) (EC 2.7.1.16), encoded by WP_030599501.1.
- L-Ribulose 5-phosphate <=> D-Xylulose 5-phosphate in the cytosol. L-ribulose-phosphate 4-epimerase (EC 5.1.3.4), encoded by WP_030599304.1 or WP_030599401.1 or WP_030620912.1 or WP_078655544.1.
- L-Arginine + H2O => L-Citrulline + Ammonium in the cytosol. Arginine deiminase (EC 3.5.3.6), encoded by WP_030605921.1 or WP_030613122.1 or WP_030613868.1.
- H2O + 6pgg c => D-Glucose 6-phosphate + D-Glucose in the cytosol. 6-phospho-beta-glucosidase, encoded by WP_030616891.1.
- H2O + Cyclic diguanosine monophosphate => H+ + 5-Phosphoguanylyl(3->5)guanosine in the cytosol. 3,5-cyclic-nucleotide phosphodiesterase, encoded by WP_030594451.1 or WP_030598178.1 or WP_030601250.1 or WP_030609037.1 or WP_030612197.1 or WP_030613851.1 or WP_043453434.1.
- Cytidine + H2O => Cytosine + D-Ribose in the cytosol. Cytidine hydrolase (EC 3.2.2.8), encoded by WP_030600053.1.
- Diacetylchitobiose-6-phosphate + H2O => N-Acetyl-D-glucosamine + N-Acetyl-D-glucosamine 6-phosphate in the cytosol. Diacetylchitobiose-6-phosphate hydrolase, encoded by WP_030615306.1.
- ATP + Deoxyribose => 2-Deoxy-D-ribose 5-phosphate + ADP + H+ in the cytosol. Deoxyribokinase (EC 2.7.1.15), encoded by WP_030596475.1 or WP_030600607.1 or WP_030614930.1.
- 2-Deoxy-D-ribose 5-phosphate => Acetaldehyde + Glyceraldehyde 3-phosphate in the cytosol. Deoxyribose-phosphate aldolase (EC 4.1.2.4), encoded by WP_030597279.1.
- D-Tagatose 1,6-biphosphate <=> Dihydroxyacetone phosphate + Glyceraldehyde 3-phosphate in the cytosol. Tagatose-bisphosphate aldolase (EC 4.1.2.40), no gene assigned.
- L-Rhamnulose 1-phosphate <=> Dihydroxyacetone phosphate + L-Lactaldehyde in the cytosol. Rhamnulose-1-phosphate aldolase (EC 4.1.2.19), no gene assigned.
- H2O + L-Lactaldehyde + NAD+ => 2 H+ + L-Lactate + NADH in the cytosol. Lactaldehyde dehydrogenase (EC 1.2.1.22), encoded by WP_030595481.1 or WP_030597280.1 or WP_030599704.1 or WP_030604181.1.
- D-tartrate => H2O + Oxaloacetate in the cytosol. D(-)-tartrate dehydratase (EC 4.2.1.81), encoded by WP_030594905.1.
- H2O + Sucrose 6-phosphate => D-Fructose + D-Glucose 6-phosphate in the cytosol. Beta-fructofuranosidase (EC 3.2.1.26), encoded by WP_052424866.1.
- ATP + D-Fructose 1-phosphate => ADP + D-Fructose 1,6-bisphosphate + H+ in the cytosol. Fructose-1-phosphate kinase (EC 2.7.1.56), encoded by WP_030595846.1 or WP_030621267.1.
- Glycerol 2-phosphate + H2O => Glycerol + Phosphate in the cytosol. Glycerol-2-phosphate phosphatase (EC 3.1.3.19), encoded by WP_030605556.1.
- L-Galactonate + NAD+ => H+ + NADH + D-Tagaturonate in the cytosol. L-galactonate oxidoreductase (EC 1.1.1.), encoded by WP_030618064.1.
- D-Galacturonate <=> D-Tagaturonate in the cytosol. Glucuronate isomerase (D-galacturonate) (EC 5.3.1.12), no gene assigned.
- H2O + Melibiose => D-Galactose + D-Glucose in the cytosol. A-galactosidase (melibiose) (EC 3.2.1.22), encoded by WP_030600529.1 or WP_030601196.1 or WP_030602270.1 or WP_043455240.1.
- ATP + D-Galactose <=> ADP + Alpha-D-Galactose 1-phosphate + H+ in the cytosol. Galactokinase (EC 2.7.1.6), encoded by WP_030603304.1 or WP_030619101.1.
- D-Glucarate => 5-Dehydro-4-deoxy-D-glucarate + H2O in the cytosol. Glucarate dehydratase (EC 4.2.1.40), encoded by WP_030601758.1 or WP_030604525.1.
- 5-Dehydro-4-deoxy-D-glucarate => 2-Hydroxy-3-oxopropanoate + Pyruvate in the cytosol. 5-dehydro-4-deoxyglucarate aldolase (EC 4.1.2.20), no gene assigned.
- Hydroxypyruvate <=> 2-Hydroxy-3-oxopropanoate in the cytosol. Hydroxypyruvate isomerase (EC 5.3.1.22), encoded by WP_030614613.1.
- 2-Hydroxy-3-oxopropanoate + H+ + NADH <=> (R)-Glycerate + NAD+ in the cytosol. Tartronate semialdehyde reductase (EC 1.1.1.60), encoded by WP_030614612.1 or WP_030616420.1 or WP_052425104.1 or WP_078655817.1.
- Galactitol 1-phosphate + NAD+ <=> H+ + NADH + D-Tagatose 6-phosphate in the cytosol. Galactitol-1-phosphate dehydrogenase (EC 1.1.1.251, 1.1.1.), encoded by WP_030612813.1 or WP_030617772.1.
- ATP + D-Tagatose 6-phosphate => ADP + H+ + D-Tagatose 1,6-biphosphate in the cytosol. Phosphofructokinase (EC 2.7.1.56), encoded by WP_030595846.1.
- H+ + Hydroxypyruvate + NADH => (R)-Glycerate + NAD+ in the cytosol. Hydroxypyruvate reductase (NADH) (EC 1.1.1.81), encoded by WP_030596282.1 or WP_030598688.1 or WP_030600838.1 or WP_030614567.1 or WP_030616418.1.
- H+ + Hydroxypyruvate + NADPH => (R)-Glycerate + NADP+ in the cytosol. Hydroxypyruvate reductase (NADPH) (EC 1.1.1.81), encoded by WP_030598688.1.
- 5-Dehydro-D-gluconate + H+ + NADH <=> L-Idonate + NAD+ in the cytosol. L-idonate 5-dehydrogenase (EC 1.1.1.366), encoded by WP_030614459.1.
- 5-Dehydro-D-gluconate + H+ + NADPH => L-Idonate + NADP+ in the cytosol. L-indonate 5-dehydrogenase (NADP) (EC 1.1.1.264), encoded by WP_030614459.1.
- Myo-Inositol + NADP+ <=> H+ + NADPH + 2-Inosose in the cytosol. Ketoinositol reductase, encoded by WP_030611328.1 or WP_030614067.1.
- H2O + Lactose => D-Galactose + D-Glucose in the cytosol. B-galactosidase (EC 3.2.1.23), encoded by WP_030598025.1 or WP_030602577.1 or WP_030605841.1 or WP_030609366.1 or WP_030615288.1 or WP_052424839.1.
- H2O + Lactose => D-Galactose + D-Glucose in the periplasm. B-galactosidase (EC 3.2.1.23), encoded by WP_030604044.1 or WP_030616964.1 or WP_052424839.1 or WP_078656104.1.
- D-Malate + NAD+ => CO2 + NADH + Pyruvate in the cytosol. Malate decarboxylating oxidoreductase (decarboxylating) (EC 1.1.1.83), encoded by WP_030616258.1.
- Succinyl-CoA => (S)-Methylmalonyl-CoA in the cytosol. Methylmalonyl-CoA mutase, encoded by WP_030607733.1.
- (R)-Methylmalonyl-CoA <=> (S)-Methylmalonyl-CoA in the cytosol. Methylmalonyl-CoA epimerase (EC 5.1.99.1), encoded by WP_030596908.1 or WP_030609615.1.
- Succinyl-CoA => (R)-Methylmalonyl-CoA in the cytosol. Methylmalonyl-CoA mutase (EC 5.4.99.2), encoded by WP_030597321.1 or WP_030607733.1 or (WP_030597384.1 and WP_030597653.1) or (WP_030614493.1 and WP_030614496.1).
- 2-Phosphoglycolate + H2O => Glycolate + Phosphate in the cytosol. Phosphoglycolate phosphatase (EC 3.1.3.18), encoded by WP_030601342.1 or WP_078656070.1.
- Glycolate + Ubiquinone-8 => Glyoxylate + Ubiquinol-8 in the cytosol. Glycolate oxidase, encoded by WP_030603884.1.
- Glycolate + Menaquinone 8 => Glyoxylate + Menaquinol 8 in the cytosol. Glycolate oxidase, encoded by WP_030603884.1.
- 2-Demethylmenaquinone 8 + Glycolate => 2-Demethylmenaquinol 8 + Glyoxylate in the cytosol. Glycolate oxidase, encoded by WP_030603884.1.
- D-Mannose 1-phosphate <=> D-Mannose 6-phosphate in the cytosol. Phosphomannomutase (EC 5.4.2.8), encoded by WP_030597269.1 or WP_030597845.1 or WP_030603756.1 or WP_030610002.1.
- H2O + D-Mannose 6-phosphate => D-Mannose + Phosphate in the cytosol. Mannose 6-phosphate phosphatase, encoded by WP_030608946.1.
- ATP + D-Mannose => ADP + H+ + D-Mannose 6-phosphate in the cytosol. Hexokinase (D-mannose:ATP) (EC 2.7.1.7), encoded by WP_030613268.1.
- Phosphate + Propanoyl-CoA => CoA + Propanoyl phosphate in the cytosol. Phosphate acetyltransferase (EC 2.3.1.8), no gene assigned.
- L-Rhamnose <=> L-Rhamnulose in the cytosol. L-rhamnose isomerase (EC 5.3.1.14), encoded by WP_030607469.1.
- ATP + L-Rhamnulose => ADP + H+ + L-Rhamnulose 1-phosphate in the cytosol. Rhamnulokinase (EC 2.7.1.5), encoded by WP_030607475.1.
- H2O + Sucrose => D-Fructose + D-Glucose in the cytosol. Sucrose hydrolyzing enzyme (EC 3.2.1.48), encoded by WP_052424866.1.
- 2-Oxoglutarate + O2 + Taurine => Aminoacetaldehyde + CO2 + H+ + Sulfite + Succinate in the cytosol. Taurine dioxygenase (EC 1.14.11.17), encoded by WP_030609952.1 or WP_030611278.1 or WP_030620430.1.
- UDPglucose <=> UDPgalactose in the cytosol. UDPglucose 4-epimerase (EC 5.1.3.2), encoded by WP_030594585.1 or WP_030600634.1 or WP_030601825.1 or WP_030603301.1 or WP_030604092.1 or WP_030606006.1 or WP_030612798.1 or WP_030619626.1 or WP_030621144.1 or WP_043454291.1.
- H2O + Uridine => D-Ribose + Uracil in the cytosol. Uridine hydrolase (EC 3.2.2.3), encoded by WP_030600053.1.
- (S)-3-Methyl-2-oxopentanoate + CoA + Ferredoxin (oxidized form 4:2) <=> CO2 + H+ + 2-Methylbutanoyl-CoA + Ferredoxin (reduced form 4:2) in the cytosol. 3-methyl-2-oxopentanoate dehydrogenase (ferredoxin), no gene assigned.
- D-Xylose <=> D-Xylulose in the cytosol. Xylose isomerase (EC 5.3.1.5), encoded by WP_030604201.1.
- ATP + D-Xylulose => ADP + H+ + D-Xylulose 5-phosphate in the cytosol. Xylulokinase (EC 2.7.1.17), encoded by WP_030599501.1 or WP_030604198.1 or WP_052425149.1.
- ATP + L-Xylulose => ADP + H+ + L-Xylulose 5-phosphate in the cytosol. L-xylulokinase (EC 2.7.1.53), encoded by WP_030618079.1.
- L-Xylulose 5-phosphate => L-Ribulose 5-phosphate in the cytosol. L-xylulose 5-phosphate 3-epimerase (EC 5.1.3.22), encoded by WP_030599304.1 or WP_078656058.1.
- Formyl-CoA + Oxalate <=> Formate + Oxalyl-CoA in the cytosol. Formyl-CoA Transferase (EC 2.8.3.16), encoded by WP_030615096.1.
- H+ + Oxalyl-CoA => CO2 + Formyl-CoA in the cytosol. Oxalyl-CoA decarboxylase (EC 4.1.1.8), encoded by WP_030615093.1.
- Gamma-glutamyl-gamma-butyraldehyde + H2O + NADP+ <=> Gamma-glutamyl-gamma aminobutyric acid + 2 H+ + NADPH in the cytosol. Gamma-glutamyl-gamma aminobutyric acid dehydrogenase (EC 1.2.1.-), encoded by WP_030595374.1 or WP_030616560.1 or WP_078655878.1.
- Gamma-glutamyl-gamma aminobutyric acid + H2O => 4-Aminobutanoate + L-Glutamate in the cytosol. Gamma-glutamyl-gamma-aminobutyric acid hydrolase (EC 3.5.1.94), no gene assigned.
- ATP + L-Glutamate + Putrescine => ADP + Gamma-glutamyl-putrescine + H+ + Phosphate in the cytosol. Gamma glutamyl putrescine synthase (EC 6.3.1.11), no gene assigned.
- Gamma-glutamyl-putrescine + H2O + O2 => Gamma-glutamyl-gamma-butyraldehyde + Hydrogen peroxide + Ammonium in the cytosol. Gamma glutamyl putrescine oxidase, encoded by WP_030607559.1.